# RNA biosynthesis > transcriptional regulation > transcriptional co-activator (P15)

Organism: Malus domestica
Source: MapMan bin assignment (PLAZA 5.0)

Genes assigned to this bin (5):
MD15G1135200, MD01G1082500, MD14G1131000, MD06G1110000, MD01G1006400

Identifier: 15.5.53
Parent bin: RNA biosynthesis > transcriptional regulation
